L-isoleucine biosynthesis in Caballeronia novacaledonica

Class: Amino-acid biosynthesis. Proteins placed by automatic annotation (unreviewed entries).

Sub-pathway: 2-oxobutanoate from L-threonine
Step 1 of 1: threonine ammonia-lyase (EC 4.3.1.19). Genes: ilvA (NOV72_02413, A0A2U3I4Z1)
  L-threonine = 2-oxobutanoate + NH4(+) [RHEA:22108]

Sub-pathway: L-isoleucine from 2-oxobutanoate
Step 1 of 4: acetolactate synthase (EC 2.2.1.6). Genes: NOV72_04072 (A0A2U3I9K5), ilvN (CBA19CS42_26920, A0A2U3I9U0)
  2 pyruvate + H(+) = (2S)-2-acetolactate + CO2 [RHEA:25249]
Step 2 of 4: ketol-acid reductoisomerase (NADP(+)) (EC 1.1.1.86); ketol-acid reductoisomerase [NAD(P)(+)] (EC 1.1.1.383). Genes: ilvC (NOV72_04070, A0A2U3I9J0)
  (2R)-2,3-dihydroxy-3-methylbutanoate + NADP(+) = (2S)-2-acetolactate + NADPH + H(+) [RHEA:22068]
  (2R,3R)-2,3-dihydroxy-3-methylpentanoate + NADP(+) = (S)-2-ethyl-2-hydroxy-3-oxobutanoate + NADPH + H(+) [RHEA:13493]
Step 3 of 4: dihydroxy-acid dehydratase (EC 4.2.1.9). Genes: ilvD (NOV72_05270, A0A2U3ID73), ilvD (NOV72_06130, A0A2U3IFL8)
  (2R)-2,3-dihydroxy-3-methylbutanoate = 3-methyl-2-oxobutanoate + H2O [RHEA:24809]
  (2R,3R)-2,3-dihydroxy-3-methylpentanoate = (S)-3-methyl-2-oxopentanoate + H2O [RHEA:27694]
Step 4 of 4: branched-chain-amino-acid transaminase (EC 2.6.1.42). Genes: ilvE (NOV72_02220, A0A2U3I4B3)
  L-valine + 2-oxoglutarate = 3-methyl-2-oxobutanoate + L-glutamate [RHEA:24813]
  L-leucine + 2-oxoglutarate = 4-methyl-2-oxopentanoate + L-glutamate [RHEA:18321]
  L-isoleucine + 2-oxoglutarate = (S)-3-methyl-2-oxopentanoate + L-glutamate [RHEA:24801]
